A KEGG organism pathway
Organism: Methylorubrum sp. GM97 (Prokaryotes > Bacteria > Alphaproteobacteria > Methylorubrum)
Derived from the reference map by orthology, which does not show that the pathway is active here.
Only part of this genome's gene assignments is listed here.

Genes:
  dnaK (MSPGM_29190): molecular chaperone DnaK [K04043]
  groL7_1 (MSPGM_33000): chaperonin GroEL [K04077; EC 5.6.1.7]
  groL7_2 (MSPGM_49060): chaperonin GroEL [K04077; EC 5.6.1.7]
  htpG (MSPGM_08750): molecular chaperone HtpG [K04079]

Name of this pathway: Integrated stress response (ISR) signaling pathway - Methylorubrum sp. GM97
KEGG pathway metq04156
Class: Cellular Processes > Cell growth and death
